Organism: Bos taurus

Receptors in cell-cell communication lists:
- ATP1A3: listed by ConnectomeDB2025; inferred from the human pair; PMID 16630822
- DAG1 (Dystroglycan 1): listed by ConnectomeDB2025; inferred from the human pair; PMID 28581497
- ITGAV (Integrin alpha-V): listed by ConnectomeDB2025; inferred from the human pair; PMID 9367446
- ITGB1 (Integrin beta-1): listed by ConnectomeDB2025; inferred from the human pair; PMID 9367446
- LRP4: listed by ConnectomeDB2025; inferred from the human pair; PMID 18848351
- MUSK: listed by ConnectomeDB2025; inferred from the human pair; PMID 8653787
- NCAM1 (Neural cell adhesion molecule 1): listed by ConnectomeDB2025; inferred from the human pair; PMID 8807193
- PTPRS: listed by ConnectomeDB2025; inferred from the human pair; PMID 11865065

Ligand: AGRN